Pseudomonas fluorescens SBW25: enzymatic reactions outside pathways, EC 1.1

Source: PFLU216595Cyc

Reactions:
- a (3R,5Z)-3-hydroxy-tetradec-5-enoyl-[acp] [cytosol] + NADP+ [cytosol] <=> a (5Z)-3-oxo-tetradec-5-enoyl-[acp] [cytosol] + NADPH [cytosol] + H+ [cytosol] (EC 1.1.1.100; RXN-16616)
   enzyme: beta-oxoacyl-ACP reductase, encoded by PFLU_RS17200
   enzyme: 3-oxoacyl-ACP reductase, encoded by PFLU_RS20810, PFLU_RS05340, PFLU_RS03220, PFLU_RS15565
   enzyme: 3-oxoacyl-[acyl-carrier-protein] reductase FabG, encoded by PFLU_RS22760
   enzyme: beta-ketoacyl-ACP reductase, encoded by PFLU_RS02080, fabG (PFLU_RS23055)
- L-threonine + NAD+ => aminoacetone + CO2 + NADH (EC 1.1.1.103; RXN-14249)
   enzyme: L-threonine dehydrogenase, encoded by PFLU_RS06965
- 3-[(3'-methylthio)propyl]malate + NAD+ => 6-(methylthio)-2-oxohexanoate + CO2 + NADH (EC 1.1.1.85; RXNQT-4165)
   enzyme: 3-isopropylmalate dehydrogenase, encoded by leuB (PFLU_RS20565)
- a 3-oxotetracosanoyl-[acp] + NADPH + H+ => a (3R)-3-hydroxytetracosanoyl-[acp] + NADP+ (EC 1.1.1.100; RXN1G-508)
   enzyme: 3-oxoacyl-ACP reductase, encoded by PFLU_RS05340, PFLU_RS20810, PFLU_RS15565, PFLU_RS03220
   enzyme: beta-oxoacyl-ACP reductase, encoded by PFLU_RS17200
   enzyme: 3-oxoacyl-[acyl-carrier-protein] reductase FabG, encoded by PFLU_RS22760
   enzyme: beta-ketoacyl-ACP reductase, encoded by PFLU_RS02080, fabG (PFLU_RS23055)
- (R)-3-hydroxybutanoate + NAD+ <=> acetoacetate + NADH + H+ (EC 1.1.1.30; 3-HYDROXYBUTYRATE-DEHYDROGENASE-RXN)
   enzyme: 3-hydroxybutyrate dehydrogenase, encoded by PFLU_RS12840
- 3-[(4'-methylthio)butyl]malate + NAD+ => 7-(methylthio)-2-oxoheptanoate + CO2 + NADH (EC 1.1.1.85; RXNQT-4168)
   enzyme: 3-isopropylmalate dehydrogenase, encoded by leuB (PFLU_RS20565)
- a (9Z)-3-oxo-octadec-9-enoyl-[acp] [cytosol] + NADPH [cytosol] + H+ [cytosol] => a (3R,9Z)-3-hydroxy-octadec-9-enoyl-[acp] [cytosol] + NADP+ [cytosol] (EC 1.1.1.100; RXN-16626)
   enzyme: beta-oxoacyl-ACP reductase, encoded by PFLU_RS17200
   enzyme: 3-oxoacyl-[acyl-carrier-protein] reductase FabG, encoded by PFLU_RS22760
   enzyme: 3-oxoacyl-ACP reductase, encoded by PFLU_RS03220, PFLU_RS15565, PFLU_RS05340, PFLU_RS20810
   enzyme: beta-ketoacyl-ACP reductase, encoded by fabG (PFLU_RS23055), PFLU_RS02080
- a 3-oxohexacosanoyl-[acp] + NADPH + H+ => a (3R)-3-hydroxyhexacosanoyl-[acp] + NADP+ (EC 1.1.1.100; RXN-10060)
   enzyme: 3-oxoacyl-[acyl-carrier-protein] reductase FabG, encoded by PFLU_RS22760
   enzyme: beta-oxoacyl-ACP reductase, encoded by PFLU_RS17200
   enzyme: 3-oxoacyl-ACP reductase, encoded by PFLU_RS03220, PFLU_RS15565, PFLU_RS05340, PFLU_RS20810
   enzyme: beta-ketoacyl-ACP reductase, encoded by fabG (PFLU_RS23055), PFLU_RS02080
- 3-[(5'-methylthio)pentyl]malate + NAD+ => 8-(methylthio)-2-oxooctanoate + CO2 + NADH (EC 1.1.1.85; RXNQT-4171)
   enzyme: 3-isopropylmalate dehydrogenase, encoded by leuB (PFLU_RS20565)
- oxaloacetate + H+ => pyruvate + CO2 (EC 1.1.1.40, 4.1.1.3; OXALODECARB-RXN)
   enzyme: pyruvate carboxylase, encoded by oadA (PFLU_RS29875)
   enzyme: oxaloacetate decarboxylase, encoded by PFLU_RS15145
- a 3-oxodocosanoyl-[acp] + NADPH + H+ => a (3R)-3-hydroxydocosanoyl-[acp] + NADP+ (EC 1.1.1.100; RXN1G-157)
   enzyme: beta-oxoacyl-ACP reductase, encoded by PFLU_RS17200
   enzyme: 3-oxoacyl-ACP reductase, encoded by PFLU_RS15565, PFLU_RS05340, PFLU_RS20810, PFLU_RS03220
   enzyme: beta-ketoacyl-ACP reductase, encoded by fabG (PFLU_RS23055), PFLU_RS02080
   enzyme: 3-oxoacyl-[acyl-carrier-protein] reductase FabG, encoded by PFLU_RS22760
- L-iditol + NAD+ <=> keto-L-sorbose + NADH + H+ (EC 1.1.1.14; L-IDITOL-2-DEHYDROGENASE-RXN)
   enzyme: sorbitol dehydrogenase, encoded by PFLU_RS12110
- 3-[(6'-methylthio)hexyl]malate + NAD+ => 9-(methylthio)-2-oxononanoate + CO2 + NADH (EC 1.1.1.85; RXNQT-4174)
   enzyme: 3-isopropylmalate dehydrogenase, encoded by leuB (PFLU_RS20565)
- D-gluconate + NADP+ <=> 2-keto-D-gluconate + NADPH + H+ (EC 1.1.1.215; 1.1.1.215-RXN)
   enzyme: bifunctional glyoxylate/hydroxypyruvate reductase B, encoded by PFLU_RS04805
- a 3-oxopimeloyl-[acp] methyl ester + NADPH + H+ => a (3R)-3-hydroxypimeloyl-[acp] methyl ester + NADP+ (EC 1.1.1.100; RXN-11480)
   enzyme: beta-oxoacyl-ACP reductase, encoded by PFLU_RS17200
   enzyme: 3-oxoacyl-ACP reductase, encoded by PFLU_RS15565, PFLU_RS05340, PFLU_RS20810, PFLU_RS03220
   enzyme: beta-ketoacyl-ACP reductase, encoded by fabG (PFLU_RS23055), PFLU_RS02080
   enzyme: 3-oxoacyl-[acyl-carrier-protein] reductase FabG, encoded by PFLU_RS22760
- 3-[(7'-methylthio)heptyl]malate + NAD+ => 10-(methylthio)-2-oxodecanoate + CO2 + NADH (EC 1.1.1.85; RXNQT-4178)
   enzyme: 3-isopropylmalate dehydrogenase, encoded by leuB (PFLU_RS20565)
- GDP-α-D-mannose + 2 NAD+ + H2O <=> 3 H+ + GDP-α-D-mannuronate + 2 NADH (EC 1.1.1.132; GDP-MANNOSE-6-DEHYDROGENASE-RXN)
   enzyme: GDP-mannose 6-dehydrogenase, encoded by PFLU_RS04915
   enzyme: UDP-glucose/GDP-mannose dehydrogenase family protein, encoded by PFLU_RS17930, PFLU_RS14800
- L-threonine + NAD+ => L-2-amino-3-oxobutanoate + NADH + H+ (EC 1.1.1.103; THREODEHYD-RXN)
   enzyme: L-threonine dehydrogenase, encoded by PFLU_RS06965
- 3-ethylmalate + NAD+ => 2-oxovalerate + CO2 + NADH (EC 1.1.1.85; RXN-14986)
   enzyme: 3-isopropylmalate dehydrogenase, encoded by leuB (PFLU_RS20565)
- (2R,3S)-3-isopropylmalate + NAD+ => 4-methyl-2-oxopentanoate + CO2 + NADH (EC 1.1.1.85; RXN-13158)
   enzyme: 3-isopropylmalate dehydrogenase, encoded by leuB (PFLU_RS20565)
- methionol + NAD+ <=> 3-methylthiopropanal + NADH + H+ (EC 1.1.1.1; RXN-7706)
   enzyme: L-threonine dehydrogenase, encoded by PFLU_RS06965
   enzyme: NAD-dependent alcohol dehydrogenase, encoded by PFLU_RS27395
- a uridine in tRNA + NADPH + H+ => a 5,6-dihydrouridine in tRNA + NADP+ (EC 1.1.1; RXN0-1281)
   enzyme: tRNA dihydrouridine synthase DusB, encoded by PFLU_RS03025
- a secondary alcohol + NAD+ <=> a ketone + NADH + H+ (EC 1.1.1.1; RXN-12448)
   enzyme: L-threonine dehydrogenase, encoded by PFLU_RS06965
   enzyme: NAD-dependent alcohol dehydrogenase, encoded by PFLU_RS27395
- 3,4-dihydroxyphenylglycol + NAD+ <=> 3,4-dihydroxyphenylglycolaldehyde + NADH + H+ (EC 1.1.1.1; RXN-10911)
   enzyme: L-threonine dehydrogenase, encoded by PFLU_RS06965
   enzyme: NAD-dependent alcohol dehydrogenase, encoded by PFLU_RS27395
- 2-methylbutanol + NAD+ <=> H+ + 2-methylbutanal + NADH (EC 1.1.1.1; RXN-7694)
   enzyme: L-threonine dehydrogenase, encoded by PFLU_RS06965
   enzyme: NAD-dependent alcohol dehydrogenase, encoded by PFLU_RS27395
- isobutanol + NAD+ <=> H+ + isobutanal + NADH (EC 1.1.1.1; RXN-7657)
   enzyme: L-threonine dehydrogenase, encoded by PFLU_RS06965
   enzyme: NAD-dependent alcohol dehydrogenase, encoded by PFLU_RS27395
- 5-hydroxytryptophol + NAD+ <=> 5-hydroxyindole acetaldehyde + NADH + H+ (EC 1.1.1.1; RXN-10781)
   enzyme: L-threonine dehydrogenase, encoded by PFLU_RS06965
   enzyme: NAD-dependent alcohol dehydrogenase, encoded by PFLU_RS27395
- a primary alcohol + NAD+ <=> an aldehyde + NADH + H+ (EC 1.1.1.1; ALCOHOL-DEHYDROG-GENERIC-RXN)
   enzyme: L-threonine dehydrogenase, encoded by PFLU_RS06965
   enzyme: NAD-dependent alcohol dehydrogenase, encoded by PFLU_RS27395
- 3-methylbutanol + NAD+ <=> H+ + 3-methylbutanal + NADH (EC 1.1.1.1; RXN-7693)
   enzyme: L-threonine dehydrogenase, encoded by PFLU_RS06965
   enzyme: NAD-dependent alcohol dehydrogenase, encoded by PFLU_RS27395
- indole-3-glycol + NAD+ <=> indole-3-glycol aldehyde + NADH + H+ (EC 1.1.1.1; RXN-5424)
   enzyme: L-threonine dehydrogenase, encoded by PFLU_RS06965
   enzyme: NAD-dependent alcohol dehydrogenase, encoded by PFLU_RS27395
- phytol + NAD+ <=> phytenal + NADH + H+ (EC 1.1.1.1; RXN66-478)
   enzyme: L-threonine dehydrogenase, encoded by PFLU_RS06965
   enzyme: NAD-dependent alcohol dehydrogenase, encoded by PFLU_RS27395
- 4-tyrosol + NAD+ <=> H+ + (4-hydroxyphenyl)acetaldehyde + NADH (EC 1.1.1.1; RXN3O-4113)
   enzyme: L-threonine dehydrogenase, encoded by PFLU_RS06965
   enzyme: NAD-dependent alcohol dehydrogenase, encoded by PFLU_RS27395
- NAD+ + D-mannitol <=> keto-D-fructose + NADH + H+ (EC 1.1.1.67; MANNITOL-2-DEHYDROGENASE-RXN)
   enzyme: mannitol 2-dehydrogenase, encoded by PFLU_RS13385
- (S)-lactate + 2 oxidized c-type cytochrome <=> pyruvate + 2 reduced c-type cytochrome + 2 H+ (EC 1.1.2.3; L-LACTATE-DEHYDROGENASE-CYTOCHROME-RXN)
   enzyme: alpha-hydroxy-acid oxidizing enzyme, encoded by lldD (PFLU_RS17610), lldD (PFLU_RS21125)
- propan-1-ol + NAD+ <=> 1-propanal + NADH + H+ (EC 1.1.1.1; RXN-13198)
   enzyme: L-threonine dehydrogenase, encoded by PFLU_RS06965
   enzyme: NAD-dependent alcohol dehydrogenase, encoded by PFLU_RS27395
- 3-methoxy-4-hydroxyphenylglycol + NAD+ <=> 3-methoxy-4-hydroxyphenylglycolaldehyde + NADH + H+ (EC 1.1.1.1; RXN-10915)
   enzyme: L-threonine dehydrogenase, encoded by PFLU_RS06965
   enzyme: NAD-dependent alcohol dehydrogenase, encoded by PFLU_RS27395
- 2-phenylethanol + NAD+ <=> H+ + phenylacetaldehyde + NADH (EC 1.1.1.1; RXN-7700)
   enzyme: L-threonine dehydrogenase, encoded by PFLU_RS06965
   enzyme: NAD-dependent alcohol dehydrogenase, encoded by PFLU_RS27395
- 3-oxo-docosapentaenoyl-CoA + NAD(P)H + H+ => (5Z,8Z,11Z,14Z,17Z)-3R-hydroxy-docosapentaenoyl-CoA + NAD(P)+ (EC 1.1.1.330; RXN-13443)
   enzyme: 3-oxoacyl-[acyl-carrier-protein] reductase FabG, encoded by PFLU_RS22760
- D-glycerate + NAD(P)+ <=> hydroxypyruvate + NAD(P)H + H+ (EC 1.1.1.81; HYDROXYPYRUVATE-REDUCTASE-RXN)
   enzyme: bifunctional glyoxylate/hydroxypyruvate reductase B, encoded by PFLU_RS13240, PFLU_RS04805
   enzyme: glyoxylate/hydroxypyruvate reductase A, encoded by PFLU_RS19730
- 4-phospho-hydroxy-L-threonine + NAD+ => 3-amino-1-hydroxyacetone 1-phosphate + CO2 + NADH (EC 1.1.1.262; RXN-13179)
   enzyme: 4-hydroxythreonine-4-phosphate dehydrogenase PdxA, encoded by pdxA (PFLU_RS27460)
- a menaquinone + sn-glycerol 3-phosphate [in] => a menaquinol + glycerone phosphate [in] (EC 1.1.5.3; RXN-15740)
   enzyme: glycerol-3-phosphate dehydrogenase, encoded by PFLU_RS05650
- 3-oxo-icosatrienoyl-CoA + NAD(P)H + H+ => 3R-hydroxy-icosatrienoyl-CoA + NAD(P)+ (EC 1.1.1.330; RXN-12994)
   enzyme: 3-oxoacyl-[acyl-carrier-protein] reductase FabG, encoded by PFLU_RS22760
- D-glycerate + NADP+ <=> H+ + hydroxypyruvate + NADPH (EC 1.1.1; RXN0-300)
   enzyme: bifunctional glyoxylate/hydroxypyruvate reductase B, encoded by PFLU_RS13240, PFLU_RS04805
   enzyme: glyoxylate/hydroxypyruvate reductase A, encoded by PFLU_RS19730
- L-gulono-1,4-lactone + NADP+ <=> D-glucurono-6,3-lactone + NADPH + H+ (EC 1.1.1.20; GLUCURONOLACTONE-REDUCTASE-RXN)
   enzyme: xanthine dehydrogenase molybdopterin binding subunit, encoded by xdhB (PFLU_RS22505)
- histidinol + 2 NAD+ + H2O => L-histidine + 2 NADH + 3 H+ (EC 1.1.1.23; RXN-8001)
   enzyme: histidinol dehydrogenase, encoded by hisD (PFLU_RS04470), hisD (PFLU_RS09610)
- 2-keto-D-gluconate + NADP+ <=> H+ + NADPH + 2,5-didehydro-D-gluconate (EC 1.1.1.274; 1.1.1.274-RXN)
   enzyme: 2,5-didehydrogluconate reductase B, encoded by PFLU_RS10735
- (S)-malate + a menaquinone <=> oxaloacetate + a menaquinol (EC 1.1.5.4; RXNI-3)
   enzyme: malate:quinone oxidoreductase, encoded by mqo (PFLU_RS07940), mqo (PFLU_RS04510)
- D-glycerate + NAD+ <=> H+ + hydroxypyruvate + NADH (EC 1.1.1.29; GLYCERATE-DEHYDROGENASE-RXN)
   enzyme: bifunctional glyoxylate/hydroxypyruvate reductase B, encoded by PFLU_RS13240, PFLU_RS04805
   enzyme: glycerate dehydrogenase, encoded by PFLU_RS04575
   enzyme: glyoxylate/hydroxypyruvate reductase A, encoded by PFLU_RS19730
- an electron-transfer quinone + choline [in] => an electron-transfer quinol + betaine aldehyde [in] (EC 1.1.99.1; RXN0-7230)
   enzyme: oxygen-dependent choline dehydrogenase, encoded by betA (PFLU_RS27995)
- 2-C-methyl-D-erythritol 4-phosphate + NADP+ <=> 1-deoxy-D-xylulose 5-phosphate + NADPH + H+ (EC 1.1.1.267; DXPREDISOM-RXN)
   enzyme: 1-deoxy-D-xylulose-5-phosphate reductoisomerase, encoded by PFLU_RS06305
- a (7Z)-3-oxo-hexadec-7-enoyl-[acp] [cytosol] + NADPH [cytosol] + H+ [cytosol] => a (3R,7Z)-3-hydroxy-hexadec-7-enoyl-[acp] [cytosol] + NADP+ [cytosol] (EC 1.1.1.100; RXN-16622)
   enzyme: beta-oxoacyl-ACP reductase, encoded by PFLU_RS17200
   enzyme: beta-ketoacyl-ACP reductase, encoded by PFLU_RS02080, fabG (PFLU_RS23055)
   enzyme: 3-oxoacyl-ACP reductase, encoded by PFLU_RS15565, PFLU_RS20810, PFLU_RS05340, PFLU_RS03220
   enzyme: 3-oxoacyl-[acyl-carrier-protein] reductase FabG, encoded by PFLU_RS22760
- an (11Z)-3-oxooctadec-11-enoyl-[acp] + NADPH + H+ => a (3R,11Z)-3-hydroxyoctadec-11-enoyl-[acp] + NADP+ (EC 1.1.1.100; RXN-9556)
   enzyme: beta-oxoacyl-ACP reductase, encoded by PFLU_RS17200
   enzyme: beta-ketoacyl-ACP reductase, encoded by PFLU_RS02080, fabG (PFLU_RS23055)
   enzyme: 3-oxoacyl-ACP reductase, encoded by PFLU_RS15565, PFLU_RS20810, PFLU_RS05340, PFLU_RS03220
   enzyme: 3-oxoacyl-[acyl-carrier-protein] reductase FabG, encoded by PFLU_RS22760
- a 3-oxoglutaryl-[acp] methyl ester + NADPH + H+ => a (3R)-3-hydroxyglutaryl-[acp] methyl ester + NADP+ (EC 1.1.1.100; RXN-11476)
   enzyme: beta-oxoacyl-ACP reductase, encoded by PFLU_RS17200
   enzyme: beta-ketoacyl-ACP reductase, encoded by PFLU_RS02080, fabG (PFLU_RS23055)
   enzyme: 3-oxoacyl-ACP reductase, encoded by PFLU_RS15565, PFLU_RS20810, PFLU_RS05340, PFLU_RS03220
   enzyme: 3-oxoacyl-[acyl-carrier-protein] reductase FabG, encoded by PFLU_RS22760
- (R)-lactate + an oxidized electron acceptor => pyruvate + a reduced electron acceptor (EC 1.1.99.6; D-2-HYDROXY-ACID-DEHYDROGENASE-RXN)
   enzyme: D-2-hydroxyacid dehydrogenase, encoded by PFLU_RS07475
- L-serine + NADP+ => 2-aminoacetaldehyde + NADPH + CO2 (EC 1.1.1.276; RXN-16003)
   enzyme: serine 3-dehydrogenase, encoded by PFLU_RS15340
- a 3-oxoicosanoyl-[acp] + NADPH + H+ => a (3R)-3-hydroxyicosanoyl-[acp] + NADP+ (EC 1.1.1.100; RXN1G-349)
   enzyme: beta-oxoacyl-ACP reductase, encoded by PFLU_RS17200
   enzyme: 3-oxoacyl-[acyl-carrier-protein] reductase FabG, encoded by PFLU_RS22760
   enzyme: 3-oxoacyl-ACP reductase, encoded by PFLU_RS20810, PFLU_RS15565, PFLU_RS03220, PFLU_RS05340
   enzyme: beta-ketoacyl-ACP reductase, encoded by PFLU_RS02080, fabG (PFLU_RS23055)
- a 3-oxodocosanoyl-[acp] + NADPH + H+ => a (3R)-3-hydroxydocosanoyl-[acp] + NADP+ (EC 1.1.1.100; RXN1G-469)
   enzyme: beta-oxoacyl-ACP reductase, encoded by PFLU_RS17200
   enzyme: 3-oxoacyl-[acyl-carrier-protein] reductase FabG, encoded by PFLU_RS22760
   enzyme: 3-oxoacyl-ACP reductase, encoded by PFLU_RS20810, PFLU_RS15565, PFLU_RS03220, PFLU_RS05340
   enzyme: beta-ketoacyl-ACP reductase, encoded by PFLU_RS02080, fabG (PFLU_RS23055)
- NAD+ + L-tartrate <=> H+ + NADH + 2-hydroxy-3-oxosuccinate (EC 1.1.1.93; TARTRATE-DEHYDROGENASE-RXN)
   enzyme: tartrate dehydrogenase, encoded by PFLU_RS19735
- a (6Z)-3-oxooctadec-6-enoyl-[acp] + NADPH + H+ => a (3R,6Z)-3-hydroxyoctadec-6-enoyl-[acp] + NADP+ (EC 1.1.1.100; RXN-9552)
   enzyme: 3-oxoacyl-[acyl-carrier-protein] reductase FabG, encoded by PFLU_RS22760
   enzyme: beta-oxoacyl-ACP reductase, encoded by PFLU_RS17200
   enzyme: 3-oxoacyl-ACP reductase, encoded by PFLU_RS20810, PFLU_RS03220, PFLU_RS15565, PFLU_RS05340
   enzyme: beta-ketoacyl-ACP reductase, encoded by PFLU_RS02080, fabG (PFLU_RS23055)
- meso-tartrate + NAD+ <=> H+ + 2-hydroxy-3-oxosuccinate + NADH (EC 1.1.1.93; RXN-8643)
   enzyme: tartrate dehydrogenase, encoded by PFLU_RS19735
- a (5Z)-3-oxododec-5-enoyl-[acp] + NADPH + H+ => a (3R,5Z)-3-hydroxydodec-5-enoyl-[acp] + NADP+ (EC 1.1.1.100; RXN0-2142)
   enzyme: beta-oxoacyl-ACP reductase, encoded by PFLU_RS17200
   enzyme: 3-oxoacyl-ACP reductase, encoded by PFLU_RS03220, PFLU_RS20810, PFLU_RS15565, PFLU_RS05340
   enzyme: beta-ketoacyl-ACP reductase, encoded by PFLU_RS02080, fabG (PFLU_RS23055)
   enzyme: 3-oxoacyl-[acyl-carrier-protein] reductase FabG, encoded by PFLU_RS22760
- D-glycerate + NAD(P)+ <=> tartronate semialdehyde + NAD(P)H + H+ (EC 1.1.1.60; TSA-REDUCT-RXN)
   enzyme: 2-hydroxy-3-oxopropionate reductase, encoded by PFLU_RS08860
